Notch signaling pathway - Falco rusticolus (gyrfalcon)
KEGG pathway frs04330
Organism: Falco rusticolus (gyrfalcon) (Eukaryotes > Animals > Birds > Falconiformes)
Derived from the reference map by orthology, which does not show that the pathway is active here.
Only part of this genome's gene assignments is listed here.
Class: Environmental Information Processing > Signal transduction

Interactions and regulation (reference wiring, genes placed by orthology)
  Key: -> activation, -| inhibition, => induced expression, =| repressed expression, --- binding, -+- dissociation, ..> indirect effect, -/- lost interaction, ... state change.
  LFNG/MFNG/RFNG -> NOTCH1/NOTCH2 (inhibition)
  NOTCH1/NOTCH2 is linked to RBPJ via Notch intracellular domain
  RBPJ => HES4/HES1/119145207 [HES5]; HEYL/HEY1/HEY2
  RBPJ --- SNW1
  DLL1/DLL4 -> NOTCH1/NOTCH2
  JAG1 -> NOTCH1/NOTCH2 (inhibition)
  NUMB -| NOTCH1/NOTCH2
  the complex of APH1A/119141725 [APH1] + PSEN1/PSEN2 + NCSTN -> NOTCH1/NOTCH2
  CREBBP group (CREBBP, EP300, KAT2B, KAT2A) -> RBPJ
  DVL1/DVL3 -| NOTCH1/NOTCH2
  SPEN -| RBPJ
  the complex of HDAC1/HDAC2 + CTBP1/CTBP2/119152261 [CTBP] -| RBPJ
  HES4/HES1 -| RBPJ
  HDAC1/HDAC2 -| RBPJ
  the complex of HDAC1/HDAC2 + NCOR2 -| RBPJ

Genes
  DVL1 (119144041): segment polarity protein dishevelled [K02353]
  DVL3 (119156828): segment polarity protein dishevelled [K02353]
  NOTCH1 (119153667): Notch 1 [K02599]
  CTBP1 (119147608): C-terminal binding protein [K04496; EC 1.1.1.428]
  119152261: C-terminal binding protein [K04496; EC 1.1.1.428]
  CTBP2 (119154005): C-terminal binding protein [K04496; EC 1.1.1.428]
  CREBBP (119147436): E1A/CREB-binding protein [K04498; EC 2.3.1.48]
  EP300 (119149380): E1A/CREB-binding protein [K04498; EC 2.3.1.48]
  PSEN1 (119151034): presenilin 1 [K04505; EC 3.4.23.-]
  PSEN2 (119155929): presenilin 2 [K04522; EC 3.4.23.-]
  LFNG (119147344): fringe [K05948; EC 2.4.1.222]
  MFNG (119149166): fringe [K05948; EC 2.4.1.222]
  RFNG (119154650): fringe [K05948; EC 2.4.1.222]
  DLL1 (119150379): delta [K06051]
  DLL4 (119151544): delta [K06051]
  JAG1 (119156245): jagged-1 [K06052]
  RBPJ (119149456): recombining binding protein suppressor of hairless [K06053]
  HES4 (119145532): hairy and enhancer of split 1 [K06054]
  HES1 (119157063): hairy and enhancer of split 1 [K06054]
  119145207: LOW QUALITY PROTEIN: transcription factor HES-5-like [K06055]
  NUMB (119151759): numb [K06057]
  KAT2B (119145970): histone acetyltransferase [K06062; EC 2.3.1.48]
  KAT2A (119158847): histone acetyltransferase [K06062; EC 2.3.1.48]
  SNW1 (119150646): SNW domain-containing protein 1 [K06063]
  NCOR2 (119142427): nuclear receptor co-repressor 2 [K06065]
  HDAC1 (119144857): histone deacetylase 1/2 [K06067; EC 3.5.1.98]
  HDAC2 (119149993): histone deacetylase 1/2 [K06067; EC 3.5.1.98]
  NCSTN (119139995): nicastrin [K06171]
  APH1A (119140149): gamma-secretase subunit APH-1 [K06172]
  119141725: gamma-secretase subunit APH-1 [K06172]
  HEYL (119145393): hairy and enhancer of split related with YRPW motif [K09091]
  HEY1 (119145510): hairy and enhancer of split related with YRPW motif [K09091]
  HEY2 (119150504): hairy and enhancer of split related with YRPW motif [K09091]
  NOTCH2 (119155596): Notch 2 [K20994]
  SPEN (119144914): Msx2-interacting protein [K25100]
